A KEGG organism pathway
Organism: Qipengyuania citrea (Prokaryotes > Bacteria > Alphaproteobacteria > Qipengyuania)
Projected from a reference pathway through KEGG orthologs, so not all of it need apply to this organism.

Reaction sequence 1:
1) Acetyl-CoA + Oxaloacetate <=> Citrate. Citrate + CoA <=> Acetyl-CoA + H2O + Oxaloacetate (R00351, EC 2.3.3.1). Catalysed by citrate synthase: NCF85_06565.
2) Citrate <=> Isocitrate. Citrate <=> cis-Aconitate + H2O (R01325, EC 4.2.1.3). Catalysed by aconitate hydratase A / 2-methylisocitrate dehydratase: acnA (NCF85_11425). Then: Isocitrate <=> cis-Aconitate + H2O (R01900, EC 4.2.1.3). Catalysed by aconitate hydratase A / 2-methylisocitrate dehydratase: acnA. Alternatively: Citrate <=> Isocitrate (R01324, EC 4.2.1.3). Catalysed by aconitate hydratase A / 2-methylisocitrate dehydratase: acnA.
3) Isocitrate => 2-Oxoglutarate. Isocitrate + NADP+ <=> Oxalosuccinate + NADPH + H+ (R01899, EC 1.1.1.42). Catalysed by isocitrate dehydrogenase: NCF85_04430. Then: Oxalosuccinate <=> 2-Oxoglutarate + CO2 (R00268, EC 1.1.1.42). Catalysed by isocitrate dehydrogenase: NCF85_04430. Alternatively: Isocitrate + NADP+ <=> 2-Oxoglutarate + CO2 + NADPH + H+ (R00267, EC 1.1.1.42). Catalysed by isocitrate dehydrogenase: NCF85_04430.
4) 2-Oxoglutarate + Enzyme N6-(lipoyl)lysine => [Dihydrolipoyllysine-residue succinyltransferase] S-succinyldihydrolipoyllysine. 2-Oxoglutarate + Thiamin diphosphate <=> 3-Carboxy-1-hydroxypropyl-ThPP + CO2 (R00621, EC 1.2.4.2). Catalysed by 2-oxoglutarate dehydrogenase E1 component: NCF85_04160. Then: 3-Carboxy-1-hydroxypropyl-ThPP + Enzyme N6-(lipoyl)lysine <=> [Dihydrolipoyllysine-residue succinyltransferase] S-succinyldihydrolipoyllysine + Thiamin diphosphate (R03316, EC 1.2.4.2). Catalysed by 2-oxoglutarate dehydrogenase E1 component: NCF85_04160. Alternatively: 2-Oxoglutarate + Enzyme N6-(lipoyl)lysine <=> [Dihydrolipoyllysine-residue succinyltransferase] S-succinyldihydrolipoyllysine + CO2 (R01700, EC 1.2.4.2). Catalysed by 2-oxoglutarate dehydrogenase E1 component: NCF85_04160.
5) [Dihydrolipoyllysine-residue succinyltransferase] S-succinyldihydrolipoyllysine <=> Succinyl-CoA + Enzyme N6-(dihydrolipoyl)lysine. Succinyl-CoA + Enzyme N6-(dihydrolipoyl)lysine <=> CoA + [Dihydrolipoyllysine-residue succinyltransferase] S-succinyldihydrolipoyllysine (R02570, EC 2.3.1.61). Catalysed by 2-oxoglutarate dehydrogenase E2 component (dihydrolipoamide succinyltransferase): odhB (NCF85_04155).
6) Enzyme N6-(dihydrolipoyl)lysine <=> Enzyme N6-(lipoyl)lysine. Enzyme N6-(dihydrolipoyl)lysine + NAD+ <=> Enzyme N6-(lipoyl)lysine + NADH + H+ (R07618, EC 1.8.1.4). Catalysed by dihydrolipoyl dehydrogenase: lpdA (NCF85_04150), lpdA (NCF85_06165).
- Alternative to steps 4-5: 2-Oxoglutarate <=> Succinyl-CoA. 2 Reduced ferredoxin + Succinyl-CoA + CO2 + 2 H+ <=> 2 Oxidized ferredoxin + 2-Oxoglutarate + CoA (R01197, EC 1.2.7.11, 1.2.7.3). Catalysed by 2-oxoglutarate/2-oxoacid ferredoxin oxidoreductase subunit alpha: NCF85_07025; 2-oxoglutarate/2-oxoacid ferredoxin oxidoreductase subunit beta: NCF85_07020.
7) Succinyl-CoA <=> Succinate. ATP + Succinate + CoA <=> ADP + Orthophosphate + Succinyl-CoA (R00405, EC 6.2.1.5). Catalysed by succinyl-CoA synthetase alpha subunit: sucD (NCF85_04165); succinyl-CoA synthetase beta subunit: sucC (NCF85_14370).
8) Succinate <=> Fumarate. Quinone + Succinate <=> Hydroquinone + Fumarate (R02164, EC 1.3.5.1). Catalysed by succinate dehydrogenase flavoprotein subunit: sdhA (NCF85_07100); succinate dehydrogenase iron-sulfur subunit: NCF85_06780; succinate dehydrogenase cytochrome b subunit: sdhC (NCF85_07110); succinate dehydrogenase membrane anchor subunit: sdhD (NCF85_07105).
9) Fumarate <=> (S)-Malate. (S)-Malate <=> Fumarate + H2O (R01082, EC 4.2.1.2). Catalysed by fumarate hydratase, class I: NCF85_14845; fumarate hydratase, class II: fumC (NCF85_12050).
10) (S)-Malate <=> Oxaloacetate. (S)-Malate + NAD+ <=> Oxaloacetate + NADH + H+ (R00342, EC 1.1.1.37). Catalysed by malate dehydrogenase: mdh (NCF85_04170).

Reaction sequence 2:
1) Pyruvate + Thiamin diphosphate => 2-(alpha-Hydroxyethyl)thiamine diphosphate. Pyruvate + Thiamin diphosphate <=> 2-(alpha-Hydroxyethyl)thiamine diphosphate + CO2 (R00014, EC 1.2.4.1). Catalysed by pyruvate dehydrogenase E1 component subunit alpha: pdhA (NCF85_06440); pyruvate dehydrogenase E1 component subunit beta: NCF85_06435.
2) 2-(alpha-Hydroxyethyl)thiamine diphosphate + Enzyme N6-(lipoyl)lysine <=> [Dihydrolipoyllysine-residue acetyltransferase] S-acetyldihydrolipoyllysine + Thiamin diphosphate (R03270, EC 1.2.4.1). Catalysed by pyruvate dehydrogenase E1 component subunit alpha: pdhA; pyruvate dehydrogenase E1 component subunit beta: NCF85_06435.
3) [Dihydrolipoyllysine-residue acetyltransferase] S-acetyldihydrolipoyllysine <=> Acetyl-CoA + Enzyme N6-(dihydrolipoyl)lysine. Acetyl-CoA + Enzyme N6-(dihydrolipoyl)lysine <=> CoA + [Dihydrolipoyllysine-residue acetyltransferase] S-acetyldihydrolipoyllysine (R02569, EC 2.3.1.12). Catalysed by pyruvate dehydrogenase E2 component (dihydrolipoyllysine-residue acetyltransferase): NCF85_06180.
- Alternative to steps 1-3: Pyruvate => Acetyl-CoA. Pyruvate + CoA + NAD+ <=> Acetyl-CoA + CO2 + NADH + H+ (R00209, EC 1.2.1.104). Catalysed by pyruvate dehydrogenase E1 component subunit alpha: pdhA; pyruvate dehydrogenase E1 component subunit beta: NCF85_06435; dihydrolipoyl dehydrogenase: lpdA; pyruvate dehydrogenase E2 component (dihydrolipoyllysine-residue acetyltransferase): NCF85_06180. Alternatively: 2 Reduced ferredoxin + Acetyl-CoA + CO2 + 2 H+ <=> 2 Oxidized ferredoxin + Pyruvate + CoA (R01196, EC 1.2.7.11). Catalysed by 2-oxoglutarate/2-oxoacid ferredoxin oxidoreductase subunit alpha: NCF85_07025; 2-oxoglutarate/2-oxoacid ferredoxin oxidoreductase subunit beta: NCF85_07020.
4) Enzyme N6-(dihydrolipoyl)lysine <=> Enzyme N6-(lipoyl)lysine. Reaction R07618 (lpdA), as in step 6 of reaction sequence 1.

Further reactions:
- Oxaloacetate => Phosphoenolpyruvate. ATP + Oxaloacetate <=> ADP + Phosphoenolpyruvate + CO2 (R00341, EC 4.1.1.49). Catalysed by phosphoenolpyruvate carboxykinase (ATP): NCF85_02650.

Name of this pathway: Citrate cycle (TCA cycle) - Qipengyuania citrea
KEGG pathway qci00020
Class: Metabolism > Carbohydrate metabolism

Modules complete in this genome:
- Citrate cycle, first carbon oxidation, oxaloacetate => 2-oxoglutarate (M00010)
- Citrate cycle, second carbon oxidation, 2-oxoglutarate => oxaloacetate (M00011)
- Gluconeogenesis, oxaloacetate => fructose-6P (M00003)
- Citrate cycle (TCA cycle, Krebs cycle) (M00009)
- Pyruvate oxidation, pyruvate => acetyl-CoA (M00307)
